# Efferocytosis - Monopterus albus (swamp eel)
KEGG pathway malb04148
Organism: Monopterus albus (swamp eel) (Eukaryotes > Animals > Fishes > other Teleostei)
Derived from the reference map by orthology, which does not show that the pathway is active here.
Class: Cellular Processes > Transport and catabolism

[Interactions and regulation (reference wiring, genes placed by orthology)]
  casp3b/casp3a activates xkr9.
  casp3b/casp3a inhibits atp8a2 group (atp8a2, atp8a1, atp11c, atp11a, atp11b, 109965402 [ATP11]).
  xkr9 binds bsg.
  xkr9 changes state to Phosphatidylserine.
  Phosphatidylserine binds 109963370 [MFGE8], gas6, pros1, adgrb1a/109958734 [ADGRB1], 109974239 [HAVCR1] and stab1/stab2.
  109963370 [MFGE8] binds itgav.
  itgav binds itgb3b/itgb5/109964262 [ITGB3].
  itgb3b/itgb5/109964262 [ITGB3] binds ptk2aa/109964850 [PTK2].
  ptk2aa/109964850 [PTK2] phosphorylates bcar1.
  bcar1 binds 109959281 [CRK].
  109959281 [CRK] activates dock1 by binding.
  dock1 activates rac1/109971550 [RAC1].
  rac1/109971550 [RAC1] activates abca7 group (abca7, 109951103 [ABCA1], 109966555 [ABCA1], 109970682 [ABCA1]).
  gas6 binds mertka, axl and tyro3.
  mertka indirectly activates mapk1/mapk3.
  mapk1/mapk3 indirectly induces expression of ptgs2b and atp2a1 group (atp2a1, atp2a2b, atp2a3, atp2a1l, 109959651 [ATP2A], 109975007 [ATP2A]).
  ptgs2b indirectly activates Prostaglandin E2.
  Prostaglandin E2 activates ptger2a.
  ptger2a indirectly activates creb1b/109968772 [CREB1].
  creb1b/109968772 [CREB1] induces expression of tgfb1a.
  atp2a1 group indirectly inhibits camk2b2 group (camk2b2, camk2b1, camk2a, camk2d1, camk2d2, camk2g1, 109961060 [CAMK2]).
  camk2b2 group phosphorylates mapk14b group (mapk14b, mapk12a, mapk13, mapk14a, mapk11, 109967181 [P38]).
  mapk14b group phosphorylates mapkapk2a.
  mapkapk2a changes state to alox5a (phosphorylation).
  axl binds elmo1.
  elmo1 binds dock1.
  tyro3 binds elmo1.
  pros1 binds mertka and tyro3.
  adgrb1a/109958734 [ADGRB1] binds elmo1.
  109974239 [HAVCR1] activates rac1/109971550 [RAC1].
  stab1/stab2 binds gulp1a/109970391 [GULP1].
  gulp1a/109970391 [GULP1] activates rac1/109971550 [RAC1].
  atp8a2 group binds 109971315 [TMEM30].
  atp8a2 group changes state to Phosphatidylserine.
  ATP binds p2ry2.1/p2ry6/p2ry12.
  UTP binds p2ry2.1/p2ry6/p2ry12.
  Sphingosine 1-phosphate binds s1pr1.
  s1pr1 activates nfatc2b/nfatc2a/109951555 [NFATC4].
  nfatc2b/nfatc2a/109951555 [NFATC4] induces expression of hif1aa group (hif1aa, epas1a, hif1al, arnt).
  hif1aa group induces expression of epoa.
  epoa binds epor.
  epor activates jak2b/jak2a.
  jak2b/jak2a phosphorylates mapk1/mapk3.
  mapk1/mapk3 activates cebpb.
  cebpb induces expression of pparg.
  pparg induces expression of mertka, gas6, 109963370 [MFGE8] and cd36.
  thbs1b/thbs1a binds cd36.
  cd36 indirectly activates map2k1/map2k2a/109967020 [MAP2K2].
  map2k1/map2k2a/109967020 [MAP2K2] phosphorylates mapk1/mapk3.
  ano6 group (ano6, ano3, ano4, ano5a, ano5b, ano7, ano11) changes state to Phosphatidylserine.
  calr3b/109967433 [CALR]/109972179 [CALR] binds 109956302 [LRP1]/109969863 [LRP1] and c1qb/c1qc/c1qa.
  c1qb/c1qc/c1qa binds 109956302 [LRP1]/109969863 [LRP1] and scarf1.
  109956302 [LRP1]/109969863 [LRP1] binds gulp1a/109970391 [GULP1].
  scarf1 binds gulp1a/109970391 [GULP1].
  pecam1b/pecam1a binds pecam1b/pecam1a.
  pecam1b/pecam1a activates ptpn6.
  adam17a group (adam17a, adam17b, adam10a, adam9a, adam9b, 109967440 [ADAM10], 109973882 [ADAM10]) inhibits mertka.
  megf11/109951239 [MEGF10_11] binds c1qb/c1qc/c1qa and gulp1a/109970391 [GULP1].
  109953476 [SIGLEC10] activates ptpn6 and ptpn11a/ptpn11b.
  rab5aa group (rab5aa, rab5ab, rab5b, rab5c, 109963089 [RAB5C]) binds tgfbrap1 group (tgfbrap1, vps8, vps11, vps16, vps18, vps33a, 109967998 [VPS3]).
  S-Adenosyl-L-methionine activates dnmt3aa/dnmt3ab.
  dnmt3aa/dnmt3ab indirectly inhibits dusp5 group (dusp5, dusp2, dusp4, dusp16, dusp8a, dusp7, 109966139 [DUSP2S]).
  dusp5 group inhibits mapk1/mapk3.
  NAD+ activates sirt1.
  sirt1 activates pbx1a/pbx1b.
  pbx1a/pbx1b induces expression of il10.
  slc66a1l/slc66a1 changes state to L-Arginine.
  vps11 group (vps11, vps16, vps18, vps33a, vps39, vps41) binds 109956220 [RAB7A]/109964503 [RAB7A].
  lipf activates nr1h3 and ppardb/pparg.
  nr1h3 induces expression of abca7 group and tgfb1a.
  pla2g15 activates ppardb/pparg.

[Genes]
  uqcrfs1 (109961859): cytochrome b-c1 complex subunit Rieske, mitochondrial [K00411; EC 7.1.1.8]
  alox5a (109961016): arachidonate 5-lipoxygenase [K00461; EC 1.13.11.34]
  lipf (109969643): lysosomal acid lipase/cholesteryl ester hydrolase isoform X1 [K01052; EC 3.1.1.13]
  arg1 (109969653): arginase-1-like isoform X1 [K01476; EC 3.5.3.1]
  arg2 (109973376): arginase-2, mitochondrial [K01476; EC 3.5.3.1]
  odc1 (109965017): ornithine decarboxylase [K01581; EC 4.1.1.17]
  casp3b (109957512): caspase-3 isoform X1 [K02187; EC 3.4.22.56]
  casp3a (109972113): caspase-3-like [K02187; EC 3.4.22.56]
  panx1 (109958004): pannexin-1 [K03443]
  109973741: pannexin-1-like [K03443]
  pros1 (109965840): protein S [K03908]
  c1qb (109966384): complement C1q subcomponent subunit B-like [K03987]
  c1qc (109966341): complement C1q subcomponent subunit C-like [K03988]
  c1qa (109966403): complement C1q subcomponent subunit C-like [K03988]
  ptger2a (109955798): prostaglandin E receptor 2 [K04259]
  p2ry2.1 (109971598): P2Y purinoceptor 2 [K04269]
  p2ry6 (109971596): P2Y purinoceptor 6 [K04272]
  s1pr1 (109965293): sphingosine 1-phosphate receptor 1 [K04288]
  p2ry12 (109969001): P2Y purinoceptor 12 [K04298]
  map2k1 (109971216): dual specificity mitogen-activated protein kinase kinase 1 [K04368; EC 2.7.12.2]
  109967020: dual specificity mitogen-activated protein kinase kinase 2-like [K04369; EC 2.7.12.2]
  map2k2a (109974179): dual specificity mitogen-activated protein kinase kinase 2 [K04369; EC 2.7.12.2]
  mapk1 (109951143): mitogen-activated protein kinase 1 [K04371; EC 2.7.11.24]
  mapk3 (109958888): mitogen-activated protein kinase 1-like [K04371; EC 2.7.11.24]
  rac1 (109969180): ras-related C3 botulinum toxin substrate 1 [K04392]
  109971550: ras-related C3 botulinum toxin substrate 1-like [K04392]
  109951188: caspase-3-like [K04397; EC 3.4.22.60]
  casp7 (109963005): caspase-7 [K04397; EC 3.4.22.60]
  109959281: adapter molecule crk-like [K04438]
  mapk14b (109956159): mitogen-activated protein kinase 14A isoform X1 [K04441; EC 2.7.11.24]
  mapk12a (109961826): mitogen-activated protein kinase 12-like [K04441; EC 2.7.11.24]
  109967181: mitogen-activated protein kinase 14A-like [K04441; EC 2.7.11.24]
  mapk13 (109967219): mitogen-activated protein kinase 13-like [K04441; EC 2.7.11.24]
  mapk14a (109969176): mitogen-activated protein kinase 14A-like isoform X1 [K04441; EC 2.7.11.24]
  mapk11 (109971135): mitogen-activated protein kinase 11-like isoform X1 [K04441; EC 2.7.11.24]
  mapkapk2a (109956193): MAP kinase-activated protein kinase 2-like [K04443; EC 2.7.11.1]
  jak2b (109959140): tyrosine-protein kinase JAK2-like isoform X1 [K04447; EC 2.7.10.2]
  jak2a (109963449): LOW QUALITY PROTEIN: tyrosine-protein kinase JAK2-like [K04447; EC 2.7.10.2]
  dusp5 (109951834): dual specificity protein phosphatase 5 [K04459; EC 3.1.3.16, 3.1.3.48]
  dusp2 (109956569): dual specificity protein phosphatase 2-like [K04459; EC 3.1.3.16, 3.1.3.48]
  dusp4 (109965657): dual specificity protein phosphatase 4-like [K04459; EC 3.1.3.16, 3.1.3.48]
  109966139: dual specificity protein phosphatase 7-like [K04459; EC 3.1.3.16, 3.1.3.48]
  dusp16 (109967677): dual specificity protein phosphatase 16 [K04459; EC 3.1.3.16, 3.1.3.48]
  dusp8a (109967879): dual specificity protein phosphatase 8 isoform X1 [K04459; EC 3.1.3.16, 3.1.3.48]
  dusp7 (109973770): dual specificity protein phosphatase 7 [K04459; EC 3.1.3.16, 3.1.3.48]
  ppardb (109970731): peroxisome proliferator-activated receptor delta [K04504]
  camk2b2 (109952362): calcium/calmodulin-dependent protein kinase type II subunit beta-like [K04515; EC 2.7.11.17]
  camk2b1 (109953086): calcium/calmodulin-dependent protein kinase type II subunit beta isoform X1 [K04515; EC 2.7.11.17]
  camk2a (109955133): calcium/calmodulin-dependent protein kinase type II subunit alpha [K04515; EC 2.7.11.17]
  camk2d1 (109957186): calcium/calmodulin-dependent protein kinase type II delta 1 chain [K04515; EC 2.7.11.17]
  camk2d2 (109958384): calcium/calmodulin-dependent protein kinase type II delta 2 chain isoform X1 [K04515; EC 2.7.11.17]
  109961060: calcium/calmodulin-dependent protein kinase type II delta chain-like [K04515; EC 2.7.11.17]
  camk2g1 (109962949): calcium/calmodulin-dependent protein kinase type II subunit gamma isoform X1 [K04515; EC 2.7.11.17]
  109956302: low-density lipoprotein receptor-related protein 1-like [K04550]
  109969863: LOW QUALITY PROTEIN: low-density lipoprotein receptor-related protein 1-like [K04550]
  109958734: adhesion G protein-coupled receptor B1 [K04596]
  adgrb1a (109973963): brain-specific angiogenesis inhibitor 1 [K04596]
  109958866: sphingosine kinase 1-like [K04718; EC 2.7.1.91]
  sphk1 (109966257): sphingosine kinase 1 [K04718; EC 2.7.1.91]
  sphk2 (109970180): sphingosine kinase 2 [K04718; EC 2.7.1.91]
  epor (109973511): erythropoietin receptor [K05079]
  axl (109963257): tyrosine-protein kinase receptor UFO [K05115; EC 2.7.10.1]
  tyro3 (109972470): tyrosine-protein kinase receptor TYRO3 isoform X1 [K05116; EC 2.7.10.1]
  mertka (109961806): tyrosine-protein kinase Mer [K05117; EC 2.7.10.1]
  epoa (109971919): erythropoietin isoform X1 [K05437]
  il10 (109956256): interleukin-10-like [K05443]
  gas6 (109965157): growth arrest-specific protein 6 [K05464]
  109951103: ATP-binding cassette sub-family A member 1-like [K05641]
  109966555: ATP-binding cassette sub-family A member 1-like [K05641]
  abca7 (109966849): LOW QUALITY PROTEIN: ATP-binding cassette sub-family A member 1-like [K05641]
  109970682: ATP-binding cassette sub-family A member 1-like [K05641]
  ptpn6 (109966237): tyrosine-protein phosphatase non-receptor type 6 [K05697; EC 3.1.3.48]
  ptk2aa (109958620): focal adhesion kinase 1-like isoform X1 [K05725; EC 2.7.10.2]
  109964850: focal adhesion kinase 1-like isoform X1 [K05725; EC 2.7.10.2]
  bcar1 (109967267): breast cancer anti-estrogen resistance 1 [K05726]
  atp2a1 (109958857): sarcoplasmic/endoplasmic reticulum calcium ATPase 1-like isoform X1 [K05853; EC 7.2.2.10]
  109959651: sarcoplasmic/endoplasmic reticulum calcium ATPase 2 [K05853; EC 7.2.2.10]
  atp2a2b (109965628): sarcoplasmic/endoplasmic reticulum calcium ATPase 2 [K05853; EC 7.2.2.10]
  atp2a3 (109967046): sarcoplasmic/endoplasmic reticulum calcium ATPase 1-like isoform X1 [K05853; EC 7.2.2.10]
  atp2a1l (109973632): sarcoplasmic/endoplasmic reticulum calcium ATPase 1 [K05853; EC 7.2.2.10]
  109975007: LOW QUALITY PROTEIN: sarcoplasmic/endoplasmic reticulum calcium ATPase 2-like [K05853; EC 7.2.2.10]
  109968772: cyclic AMP-responsive element-binding protein 1-like [K05870]
  creb1b (109972458): cyclic AMP-responsive element-binding protein 1 [K05870]
  adam17a (109955016): disintegrin and metalloproteinase domain-containing protein 17-like isoform X1 [K06059; EC 3.4.24.86]
  adam17b (109974460): LOW QUALITY PROTEIN: disintegrin and metalloproteinase domain-containing protein 17-like [K06059; EC 3.4.24.86]
  pla2g15 (109962586): group XV phospholipase A2-like [K06129; EC 3.1.1.5]
  cd36 (109969715): platelet glycoprotein 4 [K06259]
  pecam1b (109956837): platelet endothelial cell adhesion molecule-like isoform X1 [K06471]
  pecam1a (109958871): platelet endothelial cell adhesion molecule-like [K06471]
  itgav (109971942): integrin alpha-V isoform X1 [K06487]
  itgb3b (109963088): integrin beta-3-like [K06493]
  109964262: integrin beta-3-like [K06493]
  bsg (109966973): basigin [K06535]
  itgb5 (109972689): integrin beta-5 isoform X1 [K06588]
  adam10a (109963286): disintegrin and metalloproteinase domain-containing protein 10 isoform X1 [K06704; EC 3.4.24.81]
  109967440: disintegrin and metalloproteinase domain-containing protein 10-like [K06704; EC 3.4.24.81]
  109973882: disintegrin and metalloproteinase domain-containing protein 10-like [K06704; EC 3.4.24.81]
  109953476: hemicentin-1-like [K06749]
  adam9a (109957286): disintegrin and metalloproteinase domain-containing protein 9 [K06834; EC 3.4.24.-]
  adam9b (109962939): disintegrin and metalloproteinase domain-containing protein 9 [K06834; EC 3.4.24.-]
  ptpn11a (109952842): tyrosine-protein phosphatase non-receptor type 11 [K07293; EC 3.1.3.48]
  ptpn11b (109967179): tyrosine-protein phosphatase non-receptor type 11-like [K07293; EC 3.1.3.48]
  slc2a1b (109964510): solute carrier family 2, facilitated glucose transporter member 1-like [K07299]
  109973341: solute carrier family 2, facilitated glucose transporter member 1-like [K07299]
  109975067: solute carrier family 2, facilitated glucose transporter member 1-like [K07299]
  109957369: ras-related protein Rab-14-like [K07881]
  rab14l (109960592): ras-related protein Rab-14 [K07881]
  rab5aa (109963944): ras-related protein Rab-5A [K07887]
  rab5ab (109965590): ras-related protein Rab-5A-like [K07887]
  rab5b (109971649): ras-related protein Rab-5B-like [K07888]
  109963089: ras-related protein Rab-5C-like [K07889]
  rab5c (109964250): ras-related protein Rab-5C [K07889]
  109956220: ras-related protein rab7 [K07897; EC 3.6.5.2]
  109964503: ras-related protein rab7-like [K07897; EC 3.6.5.2]
  109963750: LOW QUALITY PROTEIN: ras-related protein Rab-17-like [K07909]
  calr3b (109955478): calreticulin-like [K08057]
  109967433: calreticulin-like [K08057]
  109972179: calreticulin-like [K08057]
  slc16a1a (109951032): monocarboxylate transporter 1-like [K08179]
  109951868: monocarboxylate transporter 1-like [K08179]
  hif1aa (109955092): hypoxia-inducible factor 1 alpha [K08268]
  epas1a (109963058): hypoxia-inducible factor 1 alpha [K08268]
  hif1al (109973547): hypoxia-inducible factor 1 alpha [K08268]
  pparg (109965555): peroxisome proliferator-activated receptor gamma [K08530]
  nr1h3 (109965075): liver X receptor alpha [K08536]
  cpt1a2b (109951444): carnitine O-palmitoyltransferase 1, liver isoform-like [K08765; EC 2.3.1.21]
  cpt1ab (109952702): carnitine O-palmitoyltransferase 1, liver isoform-like isoform X1 [K08765; EC 2.3.1.21]
  109963630: carnitine O-palmitoyltransferase 1, liver isoform-like isoform X1 [K08765; EC 2.3.1.21]
  cpt1b (109967077): carnitine O-palmitoyltransferase 1, liver isoform-like [K08765; EC 2.3.1.21]
  arnt (109970213): aryl hydrocarbon receptor nuclear translocator [K09097]
  pbx1a (109957687): pre-B-cell leukemia transcription factor 1 [K09355]
  pbx1b (109965731): pre-B-cell leukemia transcription factor 1 [K09355]
  cebpb (109970284): CCAAT/enhancer binding protein (C/EBP), beta [K10048]
  ch25hl2 (109951790): cholesterol 25-hydroxylase-like protein 2 [K10223; EC 1.14.99.38]
  109954096: cholesterol 25-hydroxylase-like protein [K10223; EC 1.14.99.38]
  ch25hl3 (109954943): cholesterol 25-hydroxylase-like protein [K10223; EC 1.14.99.38]
  109960357: cholesterol 25-hydroxylase-like protein [K10223; EC 1.14.99.38]
  ch25hl1.2 (109966367): cholesterol 25-hydroxylase-like protein 1, member 2 isoform X1 [K10223; EC 1.14.99.38]
  ch25h (109969654): cholesterol 25-hydroxylase [K10223; EC 1.14.99.38]
  sirt1 (109961229): NAD-dependent protein deacetylase sirtuin-1 [K11411; EC 2.3.1.286]
  ptgs2b (109961724): prostaglandin G/H synthase 2 [K11987; EC 1.14.99.1]
  elmo1 (109963926): engulfment and cell motility protein 1 [K12366]
  sgk1 (109956374): serine/threonine-protein kinase Sgk1 isoform X1 [K13302; EC 2.7.11.1]
  109958789: serine/threonine-protein kinase Sgk1-like isoform X1 [K13302; EC 2.7.11.1]
  sgk2b (109964129): serine/threonine-protein kinase Sgk2-like [K13302; EC 2.7.11.1]
  tgfb1a (109963227): transforming growth factor beta-1-like [K13375]
  dock1 (109962987): LOW QUALITY PROTEIN: dedicator of cytokinesis protein 1 [K13708]
  atp8a2 (109960100): phospholipid-transporting ATPase IB [K14802; EC 7.6.2.1]
  atp8a1 (109972040): phospholipid-transporting ATPase IA isoform X1 [K14802; EC 7.6.2.1]
  pla2g6 (109951623): 85/88 kDa calcium-independent phospholipase A2 isoform X1 [K16343; EC 3.1.1.4]
  thbs1b (109962404): thrombospondin-1-like [K16857]
  thbs1a (109967980): thrombospondin-1 [K16857]
  109963370: lactadherin-like isoform X1 [K17253]
  nfatc2b (109954503): nuclear factor of activated T-cells, cytoplasmic 2 [K17332]
  nfatc2a (109971021): nuclear factor of activated T-cells, cytoplasmic 2 [K17332]
  109951555: nuclear factor of activated T-cells, cytoplasmic 4 [K17334]
  dnmt3aa (109962317): DNA (cytosine-5)-methyltransferase 3A-like isoform X1 [K17398; EC 2.1.1.37]
  dnmt3ab (109964554): DNA (cytosine-5)-methyltransferase 3A isoform X1 [K17398; EC 2.1.1.37]
  stab2 (109967685): stabilin-2 [K19013]
  stab1 (109966377): stabilin-1 [K19020]
  ano5a (109951091): anoctamin-5 [K19480]
  ano5b (109965364): anoctamin-5 [K19480]
  ano3 (109974868): anoctamin-3 [K19498]
  ano4 (109961006): anoctamin-4 [K19499]
  ano6 (109959928): anoctamin-6 [K19500]
  ano7 (109951796): anoctamin-7 [K19501]
  ano11 (109967201): anoctamin-7 [K19501]
  tgfbrap1 (109963354): transforming growth factor-beta receptor-associated protein 1 isoform X1 [K20177]
  109967998: transforming growth factor-beta receptor-associated protein 1-like isoform X1 [K20177]
  vps8 (109973672): vacuolar protein sorting-associated protein 8 homolog [K20178]
  vps11 (109972031): vacuolar protein sorting-associated protein 11 homolog isoform X1 [K20179]
  vps16 (109971095): vacuolar protein sorting-associated protein 16 homolog [K20180]
  vps18 (109962240): vacuolar protein sorting-associated protein 18 homolog isoform X1 [K20181]
  vps33a (109954981): vacuolar protein sorting-associated protein 33A [K20182]
  vps39 (109962459): vam6/Vps39-like protein isoform X1 [K20183]
  vps41 (109971495): vacuolar protein sorting-associated protein 41 homolog isoform X1 [K20184]
  109974239: hepatitis A virus cellular receptor 1 [K20413]
  109970391: PTB domain-containing engulfment adapter protein 1-like [K23285]
  gulp1a (109972623): PTB domain-containing engulfment adapter protein 1 [K23285]
  slc66a1l (109960294): putative uncharacterized protein PQLC2L isoform X1 [K23678]
  slc66a1 (109967223): lysosomal amino acid transporter 1 homolog isoform X1 [K23678]
  109951239: multiple epidermal growth factor-like domains protein 11 isoform X1 [K24068]
  megf11 (109971199): multiple epidermal growth factor-like domains protein 11 isoform X1 [K24068]
  scarf1 (109960232): scavenger receptor class F member 1 isoform X1 [K24318]
  xkr9 (109960150): XK-related protein 9 [K26814]
  atp11c (109955614): phospholipid-transporting ATPase IG isoform X1 [K26934; EC 7.6.2.1]
  atp11a (109955624): LOW QUALITY PROTEIN: probable phospholipid-transporting ATPase IH [K26934; EC 7.6.2.1]
  109965402: probable phospholipid-transporting ATPase IH isoform X1 [K26934; EC 7.6.2.1]
  atp11b (109969861): probable phospholipid-transporting ATPase IF [K26934; EC 7.6.2.1]
  109971315: cell cycle control protein 50A-like [K26935]
